Selenocompound metabolism - Primulina huaijiensis
KEGG pathway phua00450
Organism: Primulina huaijiensis (Eukaryotes > Plants > Eudicots > African violet family)
The steps and any description are KEGG's general ones. This genome's genes are matched to them by orthology.
Only part of this genome's gene assignments is listed here.
Class: Metabolism > Metabolism of other amino acids

[Reactions]
- L-Selenocysteine => L-Alanine + Hydrogen selenide. L-Selenocysteine + Reduced acceptor <=> Hydrogen selenide + L-Alanine + Acceptor (R03599, EC 4.4.1.16). Catalysed by cysteine desulfurase / selenocysteine lyase: 140956390.
- Selenate => Adenylyl selenate. ATP + Selenate <=> Diphosphate + Adenylyl selenate (R04929, EC 2.7.7.4). Catalysed by 3'-phosphoadenosine 5'-phosphosulfate synthase: 140962978, 140969385, 140969630.
- L-Selenocystathionine => Selenohomocysteine. L-Selenocystathionine + H2O <=> Selenohomocysteine + Ammonia + Pyruvate (R04941, EC 4.4.1.13). Catalysed by cysteine-S-conjugate beta-lyase: 140961788.
- Selenohomocysteine => L-Selenomethionine. Selenohomocysteine + 5-Methyltetrahydropteroyltri-L-glutamate <=> L-Selenomethionine + Tetrahydropteroyltri-L-glutamate (R09365, EC 2.1.1.14). Catalysed by 5-methyltetrahydropteroyltriglutamate--homocysteine methyltransferase: 140971523, 140985174, 140985198, 140991423.
- L-Selenomethionine => Methaneselenol. L-Selenomethionine + H2O <=> Methaneselenol + Ammonia + 2-Oxobutanoate (R04770, EC 4.4.1.11). Catalysed by methionine-gamma-lyase: 140967164, 140968510.
- L-Selenomethionine <=> Se-Methylselenomethionine. S-Adenosyl-L-methionine + L-Selenomethionine <=> S-Adenosyl-L-homocysteine + Se-Methylselenomethionine (R04772, EC 2.1.1.12). Catalysed by methionine S-methyltransferase: 140959071, 140985818.
- L-Selenomethionine => Selenomethionyl-tRNA(Met). ATP + L-Selenomethionine + tRNA(Met) <=> AMP + Diphosphate + Selenomethionyl-tRNA(Met) (R04773, EC 6.1.1.10). Catalysed by methionyl-tRNA synthetase: 140959063, 140961380, 140964057.
- Selenite => Hydrogen selenide. Hydrogen selenide + 3 NADP+ + 3 H2O <=> Selenite + 3 NADPH + 5 H+ (R03596, EC 1.8.1.9). Catalysed by thioredoxin reductase (NADPH): 140974187, 140991588.
- Methylselenic acid => Methaneselenol. 2 NADPH + 2 H+ + Methylselenic acid <=> 2 NADP+ + 2 H2O + Methaneselenol (R09372, EC 1.8.1.9). Catalysed by thioredoxin reductase (NADPH): 140974187, 140991588.
